Organism: Nocardiopsis alborubida. Proteins placed by automatic annotation (unreviewed entries).

Sub-pathway: menaquinol from 1,4-dihydroxy-2-naphthoate
Step 1 of 2: 1,4-dihydroxy-2-naphthoate polyprenyltransferase (EC 2.5.1.74). Genes: menA (HGB44_19210, A0A7X6MHG5)
  an all-trans-polyprenyl diphosphate + 1,4-dihydroxy-2-naphthoate + H(+) = a 2-demethylmenaquinol + CO2 + diphosphate [RHEA:26478]
Step 2 of 2: demethylmenaquinone methyltransferase (EC 2.1.1.163). Genes: menG (HGB44_11180, A0A7X6MC48)
  a 2-demethylmenaquinol + S-adenosyl-L-methionine = a menaquinol + S-adenosyl-L-homocysteine + H(+) [RHEA:42640]

Not placed at a step:
Member: o-succinylbenzoate synthase (EC 4.2.1.113). Genes: menC (HGB44_23550, A0A7X6RS41)
  (1R,6R)-6-hydroxy-2-succinyl-cyclohexa-2,4-diene-1-carboxylate = 2-succinylbenzoate + H2O [RHEA:10196]
Member: 2-succinyl-5-enolpyruvyl-6-hydroxy-3-cyclohexene-1-carboxylic-acid synthase (EC 2.2.1.9). Genes: menD (HGB44_23545, A0A7X6RS65)
  isochorismate + 2-oxoglutarate + H(+) = 5-enolpyruvoyl-6-hydroxy-2-succinyl-cyclohex-3-ene-1-carboxylate + CO2 [RHEA:25593]
Member: 1,4-dihydroxy-2-naphthoyl-CoA synthase (EC 4.1.3.36). Genes: menB (HGB44_23555, A0A7X6RSV4)
  2-succinylbenzoyl-CoA + H(+) = 1,4-dihydroxy-2-naphthoyl-CoA + H2O [RHEA:26562]
Other members. Genes: HGB44_16850 (A0A7X6MEY6), HGB44_05845 (A0A7X6RPH4)

Pathway: menaquinone biosynthesis (quinol/quinone metabolism) in Nocardiopsis alborubida.
